superpathway of fatty acid biosynthesis II (plant)

Organism: Saccharum spontaneum
Source: WildsugarcaneCyc enzyme list, placed on PMN pathways by enzyme name (computationally predicted pathway/genome database)

Reactions in order:
[fatty acid biosynthesis initiation I]
1. acetyl-CoA + a [carboxyl-carrier protein dimer]-N6-carboxybiotinyl-L-lysine => malonyl-CoA + a [biotin carboxyl-carrier-protein dimer]-N6-biotinyl-L-lysine (EC 2.1.3.15; RXN0-5055)
   no enzyme is linked to this step in the database
2. malonyl-CoA + a soluble [acyl-carrier protein] => coenzyme A + a malonyl-[acp] (EC 2.3.1.39; MALONYL-COA-ACP-TRANSACYL-RXN)
   enzyme: [acyl-carrier-protein] S-malonyltransferase, encoded by SSPON.01G0014700-4D, SSPON.01G0014700-2B, SSPON.07G0003590-1A, SSPON.01G0014700-3C, SSPON.02G0040550-1B, SSPON.01G0014700-1A
3. acetyl-CoA + a malonyl-[acp] + H+ => an acetoacetyl-[acp] + coenzyme A + CO2 (EC 2.3.1.180; 2.3.1.180-RXN)
   enzyme: beta-ketoacyl-ACP synthase, encoded by SSPON.05G0036970-1D, SSPON.05G0036970-1P
[palmitate biosynthesis II (bacteria and plants)]
4. an acetoacetyl-[acp] + NADPH + H+ => a (3R)-3-hydroxybutanoyl-[acp] + NADP+ (EC 1.1.1.100; RXN-9514)
   no enzyme is linked to this step in the database
5. a (3R)-3-hydroxybutanoyl-[acp] => H2O + a (2E)-but-2-enoyl-[acp] (EC 4.2.1.59; 4.2.1.58-RXN)
   no enzyme is linked to this step in the database
6. a (2E)-but-2-enoyl-[acp] + NADH + H+ => a butanoyl-[acp] + NAD+ (EC 1.3.1.9; RXN-9657)
   no enzyme is linked to this step in the database
7. a butanoyl-[acp] + a malonyl-[acp] + H+ => a 3-oxohexanoyl-[acp] + CO2 + a soluble [acyl-carrier protein] (EC 2.3.1.179, 2.3.1.41; RXN-9516)
   no enzyme is linked to this step in the database
8. a 3-oxohexanoyl-[acp] + NADPH + H+ => a (3R)-3-hydroxyhexanoyl-[acp] + NADP+ (EC 1.1.1.100; RXN-9518)
   no enzyme is linked to this step in the database
9. a (3R)-3-hydroxyhexanoyl-[acp] => a (2E)-hex-2-enoyl-[acp] + H2O (EC 4.2.1.59; RXN-9520)
   no enzyme is linked to this step in the database
10. a (2E)-hex-2-enoyl-[acp] + NADH + H+ => a hexanoyl-[acp] + NAD+ (EC 1.3.1.9; RXN-9658)
   no enzyme is linked to this step in the database
11. a hexanoyl-[acp] + a malonyl-[acp] + H+ => a 3-oxooctanoyl-[acp] + CO2 + a soluble [acyl-carrier protein] (EC 2.3.1.179, 2.3.1.41; RXN-9523)
   no enzyme is linked to this step in the database
12. a 3-oxooctanoyl-[acp] + NADPH + H+ => a (3R)-3-hydroxyoctanoyl-[acp] + NADP+ (EC 1.1.1.100; RXN-9524)
   no enzyme is linked to this step in the database
13. a (3R)-3-hydroxyoctanoyl-[acp] => a (2E)-oct-2-enoyl-[acp] + H2O (EC 4.2.1.59; 4.2.1.59-RXN)
   no enzyme is linked to this step in the database
14. a (2E)-oct-2-enoyl-[acp] + NADH + H+ => an octanoyl-[acp] + NAD+ (EC 1.3.1.9; RXN-9659)
   no enzyme is linked to this step in the database
15. an octanoyl-[acp] + a malonyl-[acp] + H+ => a 3-oxodecanoyl-[acp] + CO2 + a soluble [acyl-carrier protein] (EC 2.3.1.179, 2.3.1.41; RXN-9527)
   no enzyme is linked to this step in the database
16. a 3-oxodecanoyl-[acp] + NADPH + H+ => a (3R)-3-hydroxydecanoyl-[acp] + NADP+ (EC 1.1.1.100; RXN-9528)
   no enzyme is linked to this step in the database
17. a (3R)-3-hydroxydecanoyl-[acp] => a (2E)-dec-2-enoyl-[acp] + H2O (EC 4.2.1.59; RXN-9655)
   no enzyme is linked to this step in the database
18. a (2E)-dec-2-enoyl-[acp] + NADH + H+ => a decanoyl-[acp] + NAD+ (EC 1.3.1.9; RXN-9660)
   no enzyme is linked to this step in the database
19. a decanoyl-[acp] + a malonyl-[acp] + H+ => a 3-oxododecanoyl-[acp] + CO2 + a soluble [acyl-carrier protein] (EC 2.3.1.179, 2.3.1.41; RXN-9531)
   no enzyme is linked to this step in the database
20. a 3-oxododecanoyl-[acp] + NADPH + H+ => a (3R)-3-hydroxydodecanoyl-[acp] + NADP+ (EC 1.1.1.100; RXN-9532)
   no enzyme is linked to this step in the database
21. a (3R)-3-hydroxydodecanoyl-[acp] => a (2E)-dodec-2-enoyl-[acp] + H2O (EC 4.2.1.59; RXN-9533)
   no enzyme is linked to this step in the database
22. a (2E)-dodec-2-enoyl-[acp] + NADH + H+ => a dodecanoyl-[acp] + NAD+ (EC 1.3.1.9; RXN-9661)
   no enzyme is linked to this step in the database
23. a dodecanoyl-[acp] + a malonyl-[acp] + H+ => a 3-oxotetradecanoyl-[acp] + CO2 + a soluble [acyl-carrier protein] (EC 2.3.1.41, 2.3.1.179; RXN-9535)
   no enzyme is linked to this step in the database
24. a 3-oxotetradecanoyl-[acp] + NADPH + H+ => a (3R)-3-hydroxytetradecanoyl-[acp] + NADP+ (EC 1.1.1.100; RXN-9536)
   no enzyme is linked to this step in the database
25. a (3R)-3-hydroxytetradecanoyl-[acp] => a (2E)-tetradec-2-enoyl-[acp] + H2O (EC 4.2.1.59; RXN-9537)
   no enzyme is linked to this step in the database
26. a (2E)-tetradec-2-enoyl-[acp] + NADH + H+ => a myristoyl-[acp] + NAD+ (EC 1.3.1.9; RXN-9662)
   no enzyme is linked to this step in the database
27. a myristoyl-[acp] + a malonyl-[acp] + H+ => a 3-oxohexadecanoyl-[acp] + CO2 + a soluble [acyl-carrier protein] (EC 2.3.1.179, 2.3.1.41; RXN-9539)
   no enzyme is linked to this step in the database
28. a 3-oxohexadecanoyl-[acp] + NADPH + H+ => a (3R)-3-hydroxyhexadecanoyl-[acp] + NADP+ (EC 1.1.1.100; RXN-9540)
   no enzyme is linked to this step in the database
29. a (3R)-3-hydroxyhexadecanoyl-[acp] => H2O + a (2E)-hexadec-2-enoyl-[acp] (EC 4.2.1.59; 4.2.1.61-RXN)
   no enzyme is linked to this step in the database
30. a (2E)-hexadec-2-enoyl-[acp] + NADH + H+ => a palmitoyl-[acp] + NAD+ (EC 1.3.1.9; RXN-9663)
   no enzyme is linked to this step in the database
31. a palmitoyl-[acp] + H2O => palmitate + a soluble [acyl-carrier protein] + H+ (EC 3.1.2.14; RXN-9549)
   enzyme: palmitoyl-[acyl-carrier-protein] hydrolase, encoded by SSPON.03G0003750-1A, SSPON.05G0021110-2P, SSPON.07G0018060-2C, SSPON.05G0021110-3P
32. palmitate + coenzyme A + ATP => palmitoyl-CoA + diphosphate + AMP (EC 6.2.1.3; RXN-9623)
   enzyme: palmitate-CoA ligase, encoded by SSPON.03G0009050-1A, SSPON.03G0009990-1A, SSPON.03G0009050-2B, SSPON.03G0009990-1P, SSPON.03G0009990-2B, SSPON.05G0018550-1A, SSPON.06G0015640-4D, SSPON.05G0019710-1A, SSPON.05G0020530-1A, SSPON.05G0019710-1P, SSPON.05G0018550-2B, SSPON.07G0014120-1A, SSPON.05G0019710-2B, SSPON.05G0020530-2B, SSPON.07G0019220-1A, SSPON.05G0018550-3C, SSPON.05G0019710-3C, SSPON.05G0020530-1T, SSPON.05G0020530-3C, SSPON.05G0019710-2P, SSPON.07G0014120-2B, SSPON.05G0018550-1P, SSPON.07G0014120-3C, SSPON.03G0009990-3C, SSPON.05G0018550-4D, SSPON.05G0019710-4D, SSPON.07G0019220-2C, SSPON.05G0020530-4D, SSPON.07G0014120-4D, SSPON.07G0019220-3D, SSPON.06G0015640-1A, SSPON.08G0014530-1A, SSPON.06G0025510-1B, SSPON.03G0009990-4D, SSPON.06G0025510-2C, SSPON.08G0014530-2D, SSPON.08G0030280-1D, SSPON.04G0017350-1A
33. a dodecanoyl-[acp] + H2O => a soluble [acyl-carrier protein] + laurate + H+ (EC 3.1.2.21; 3.1.2.21-RXN)
   no enzyme is linked to this step in the database
   follows step 22
34. laurate + coenzyme A + ATP => lauroyl-CoA + diphosphate + AMP (EC 6.2.1.2, 6.2.1.3; RXN-16393)
   no enzyme is linked to this step in the database
[stearate biosynthesis II (bacteria and plants)]
35. a palmitoyl-[acp] + malonyl-CoA + H+ => a 3-oxooctadecanoyl-[acp] + CO2 + coenzyme A (EC 2.3.1.41; RXN-9632)
36. a 3-oxooctadecanoyl-[acp] + NADPH + H+ => a (3R)-3-hydroxyoctadecanoyl-[acp] + NADP+ (EC 1.1.1.100; RXN-9633)
37. a (3R)-3-hydroxyoctadecanoyl-[acp] => a (2E)-octadec-2-enoyl-[acp] + H2O (EC 4.2.1.59; RXN-9634)
38. a (2E)-octadec-2-enoyl-[acp] + NADH + H+ => a stearoyl-[acp] + NAD+ (EC 1.3.1.9; RXN-9635)
39. a stearoyl-[acp] + H2O => stearate + a soluble [acyl-carrier protein] + H+ (EC 3.1.2.14; RXN-9548)
40. stearate + coenzyme A + ATP => stearoyl-CoA + AMP + diphosphate (EC 6.2.1.3; RXN-16380)
[oleate biosynthesis I (plants)]
41. a stearoyl-[acp] + 2 reduced ferredoxin [iron-sulfur] cluster + dioxygen + 2 H+ => an oleoyl-[acp] + 2 oxidized ferredoxin [iron-sulfur] cluster + 2 H2O (EC 1.14.19.2; RXN-7903)
   enzyme: stearoyl-[acyl-carrier-protein] 9-desaturase, encoded by SSPON.04G0033350-1C, SSPON.03G0001990-1A, SSPON.04G0011890-3D, SSPON.01G0020360-3D, SSPON.01G0059430-1D, SSPON.06G0007820-2D, SSPON.03G0028120-1B, SSPON.05G0013050-1A, SSPON.02G0010710-1A, SSPON.01G0020360-2B, SSPON.05G0013050-1P, SSPON.05G0013050-2C, SSPON.05G0013050-2P, SSPON.02G0010710-2B, SSPON.05G0013050-3D, SSPON.06G0007820-1A, SSPON.03G0028120-1P, SSPON.03G0028120-2D, SSPON.03G0001990-2D, SSPON.06G0023100-1B, SSPON.06G0023100-2D, SSPON.02G0010710-4D, SSPON.04G0025850-1B, SSPON.01G0020360-1A
42. an oleoyl-[acp] + H2O => a soluble [acyl-carrier protein] + oleate + H+ (EC 3.1.2.14; 3.1.2.14-RXN)
   enzyme: Oleoyl-[acyl-carrier-protein] hydrolase, encoded by SSPON.05G0001340-1A, SSPON.03G0023930-1A, SSPON.02G0020440-2B, SSPON.02G0010860-1A, SSPON.02G0020440-1A, SSPON.05G0001340-2D, SSPON.02G0010860-2B, SSPON.03G0023930-3C, SSPON.08G0006620-1A, SSPON.08G0015470-1A, SSPON.08G0006620-2B, SSPON.02G0010860-3C, SSPON.02G0049120-1C, SSPON.08G0006620-3C, SSPON.03G0023930-4D, SSPON.08G0028350-1D, SSPON.08G0006620-1P, SSPON.08G0006620-4D, SSPON.02G0010860-4D, SSPON.02G0020440-3D, SSPON.04G0027740-1B
43. oleate + coenzyme A + ATP => oleoyl-CoA + AMP + diphosphate (EC 6.2.1.3; RXN-9644)
   enzyme: acyl-CoA synthetase, encoded by SSPON.03G0009050-1A, SSPON.03G0009990-1A, SSPON.03G0009050-2B, SSPON.03G0009990-1P, SSPON.03G0009990-2B, SSPON.05G0018550-1A, SSPON.06G0015640-4D, SSPON.05G0019710-1A, SSPON.05G0020530-1A, SSPON.05G0019710-1P, SSPON.05G0018550-2B, SSPON.07G0014120-1A, SSPON.05G0019710-2B, SSPON.05G0020530-2B, SSPON.07G0019220-1A, SSPON.05G0018550-3C, SSPON.05G0019710-3C, SSPON.05G0020530-1T, SSPON.05G0020530-3C, SSPON.05G0019710-2P, SSPON.07G0014120-2B, SSPON.05G0018550-1P, SSPON.07G0014120-3C, SSPON.03G0009990-3C, SSPON.05G0018550-4D, SSPON.05G0019710-4D, SSPON.07G0019220-2C, SSPON.05G0020530-4D, SSPON.07G0014120-4D, SSPON.07G0019220-3D, SSPON.06G0015640-1A, SSPON.08G0014530-1A, SSPON.06G0025510-1B, SSPON.03G0009990-4D, SSPON.06G0025510-2C, SSPON.08G0014530-2D, SSPON.08G0030280-1D, SSPON.04G0017350-1A

Genes (95): SSPON.01G0014700-4D, SSPON.01G0014700-2B, SSPON.07G0003590-1A, SSPON.01G0014700-3C, SSPON.02G0040550-1B, SSPON.01G0014700-1A, SSPON.05G0036970-1D, SSPON.05G0036970-1P, SSPON.03G0003750-1A, SSPON.05G0021110-2P, SSPON.07G0018060-2C, SSPON.05G0021110-3P, SSPON.03G0009050-1A, SSPON.03G0009990-1A, SSPON.03G0009050-2B, SSPON.03G0009990-1P, SSPON.03G0009990-2B, SSPON.05G0018550-1A, SSPON.06G0015640-4D, SSPON.05G0019710-1A, SSPON.05G0020530-1A, SSPON.05G0019710-1P, SSPON.05G0018550-2B, SSPON.07G0014120-1A, SSPON.05G0019710-2B, SSPON.05G0020530-2B, SSPON.07G0019220-1A, SSPON.05G0018550-3C, SSPON.05G0019710-3C, SSPON.05G0020530-1T, SSPON.05G0020530-3C, SSPON.05G0019710-2P, SSPON.07G0014120-2B, SSPON.05G0018550-1P, SSPON.07G0014120-3C, SSPON.03G0009990-3C, SSPON.05G0018550-4D, SSPON.05G0019710-4D, SSPON.07G0019220-2C, SSPON.05G0020530-4D, SSPON.07G0014120-4D, SSPON.07G0019220-3D, SSPON.06G0015640-1A, SSPON.08G0014530-1A, SSPON.06G0025510-1B, SSPON.03G0009990-4D, SSPON.06G0025510-2C, SSPON.08G0014530-2D, SSPON.08G0030280-1D, SSPON.04G0017350-1A, SSPON.04G0033350-1C, SSPON.03G0001990-1A, SSPON.04G0011890-3D, SSPON.01G0020360-3D, SSPON.01G0059430-1D, SSPON.06G0007820-2D, SSPON.03G0028120-1B, SSPON.05G0013050-1A, SSPON.02G0010710-1A, SSPON.01G0020360-2B, SSPON.05G0013050-1P, SSPON.05G0013050-2C, SSPON.05G0013050-2P, SSPON.02G0010710-2B, SSPON.05G0013050-3D, SSPON.06G0007820-1A, SSPON.03G0028120-1P, SSPON.03G0028120-2D, SSPON.03G0001990-2D, SSPON.06G0023100-1B, SSPON.06G0023100-2D, SSPON.02G0010710-4D, SSPON.04G0025850-1B, SSPON.01G0020360-1A, SSPON.05G0001340-1A, SSPON.03G0023930-1A, SSPON.02G0020440-2B, SSPON.02G0010860-1A, SSPON.02G0020440-1A, SSPON.05G0001340-2D, SSPON.02G0010860-2B, SSPON.03G0023930-3C, SSPON.08G0006620-1A, SSPON.08G0015470-1A, SSPON.08G0006620-2B, SSPON.02G0010860-3C, SSPON.02G0049120-1C, SSPON.08G0006620-3C, SSPON.03G0023930-4D, SSPON.08G0028350-1D, SSPON.08G0006620-1P, SSPON.08G0006620-4D, SSPON.02G0010860-4D, SSPON.02G0020440-3D, SSPON.04G0027740-1B

Identifier: PWY-5156
Pathway class: Fatty Acid Biosynthesis
Sub-pathways: palmitate biosynthesis II (bacteria and plants); oleate biosynthesis I (plants); fatty acid biosynthesis initiation I
Evidence in the reference record: computational

Summary (from the reference record of this pathway):
Fatty acid biosynthesis in plants mainly occurs in plastids, although mitochondria are also capable to synthesize fatty acids[PMID 14660674]. The active sites for fatty acid biosynthesis are photosynthetic leaf mesophyll cells, seeds, and oil-accumulating fruits. In plants, the initial condensation of an acetyl group and a malonyl group to give rise to acetoacetyl-ACP is carried out by the condensing enzyme isoform KAS III. The enzyme specifically uses the substrates acetyl-CoA and malonyl-ACP. There is no evidence for the existence, or physiological significance if exists, of a bacterial version of the initial condensation reaction, which utilizes acetyl-ACP and malonyl-ACP[PMID 12624762]. Acetoacetyl-ACP (a beta-ketoacyl-ACP) then enters the elongation cycle, composed of four reactions. One cycle extends the chain length of an acyl-ACP by two carbon units using malonyl-ACP as the carbon donor. The condensing enzyme isoforms KASI and KASII are responsible for elongation steps from C4 to C16, and from C16 to C18, respectively. Unlike their bacterial counterparts, plants KAS I and KAS II do not accept unsaturated acyl-ACP substrates. In most plants, the primary products of the fatty acid elongation cycle are 16:0-ACP and 18:0-ACP. The first double bond is then introduced to 18:0-ACP by delta9 18:0-ACP desaturase, which is ubiquitous to all plants. Additional double bonds are inserted to oleate and palmitate after they are incorporated into lipids (glycolipid desaturation, phospholipid desaturation). Plants also contain very long-chain fatty acids (chain length larger than 18). The additional chain elongation occurs via the very long chain fatty acid biosynthesis pathway (very long chain fatty acid biosynthesis I) located in the ER. Free fatty acids are released from acyl-ACPs and are exported out of plastids.
